A KEGG organism pathway
Organism: Histophilus somni 2336 (Prokaryotes > Bacteria > other Gammaproteobacteria > Histophilus)
Projected from a reference pathway through KEGG orthologs, so not all of it need apply to this organism.

Reactions
* L-Glutamate => L-Glutamyl 5-phosphate. ATP + L-Glutamate <=> ADP + L-Glutamyl 5-phosphate (R00239, EC 2.7.2.11). Catalysed by glutamate 5-kinase: HSM_0060.
* L-Glutamyl 5-phosphate => L-Glutamate 5-semialdehyde. L-Glutamate 5-semialdehyde + Orthophosphate + NADP+ <=> L-Glutamyl 5-phosphate + NADPH + H+ (R03313, EC 1.2.1.41). Catalysed by glutamate-5-semialdehyde dehydrogenase: HSM_0733.

The pathway described above: Carbapenem biosynthesis - Histophilus somni 2336
KEGG pathway hsm00332
Class: Metabolism > Biosynthesis of other secondary metabolites
